Pathway: Lysine degradation - Pipistrellus kuhlii (Kuhl's pipistrelle)
KEGG pathway pkl00310
Organism: Pipistrellus kuhlii (Kuhl's pipistrelle) (Eukaryotes > Animals > Mammals > Chiroptera)
Projected from a reference pathway through KEGG orthologs, so not all of it need apply to this organism.
Class: Metabolism > Amino acid metabolism

Lysine degradation, lysine => saccharopine => acetoacetyl-CoA (module M00032, complete in this genome):
Step 1: L-Lysine => N6-(L-1,3-Dicarboxypropyl)-L-lysine. N6-(L-1,3-Dicarboxypropyl)-L-lysine + NADP+ + H2O <=> L-Lysine + 2-Oxoglutarate + NADPH + H+ (R00716, EC 1.5.1.8). Catalysed by alpha-aminoadipic semialdehyde synthase: AASS (118712123).
Step 2: N6-(L-1,3-Dicarboxypropyl)-L-lysine <=> L-2-Aminoadipate 6-semialdehyde. N6-(L-1,3-Dicarboxypropyl)-L-lysine + NAD+ + H2O <=> L-Glutamate + L-2-Aminoadipate 6-semialdehyde + NADH + H+ (R02313, EC 1.5.1.9). Catalysed by alpha-aminoadipic semialdehyde synthase: AASS.
Step 3: L-2-Aminoadipate 6-semialdehyde => L-2-Aminoadipate. L-2-Aminoadipate 6-semialdehyde + NAD+ + H2O <=> L-2-Aminoadipate + NADH + H+ (R03102, EC 1.2.1.31). Catalysed by aldehyde dehydrogenase family 7 member A1: ALDH7A1 (118702745). Alternatively: L-2-Aminoadipate 6-semialdehyde + NADP+ + H2O <=> L-2-Aminoadipate + NADPH + H+ (R03103, EC 1.2.1.31). Catalysed by aldehyde dehydrogenase family 7 member A1: ALDH7A1.
Step 4: L-2-Aminoadipate <=> 2-Oxoadipate. L-2-Aminoadipate + 2-Oxoglutarate <=> 2-Oxoadipate + L-Glutamate (R01939, EC 2.6.1.39). Catalysed by kynurenine/2-aminoadipate aminotransferase: AADAT (118711237).
Step 5: 2-Oxoadipate + Enzyme N6-(lipoyl)lysine => [Dihydrolipoyllysine-residue succinyltransferase] S-glutaryldihydrolipoyllysine. 2-Oxoadipate + Enzyme N6-(lipoyl)lysine <=> [Dihydrolipoyllysine-residue succinyltransferase] S-glutaryldihydrolipoyllysine + CO2 (R01940, EC 1.2.4.-). Catalysed by 2-oxoadipate dehydrogenase E1 component: DHTKD1 (118727229). Alternatively: 2-Oxoadipate + Thiamin diphosphate <=> 4-Carboxy-1-hydroxybutyryl-ThPP + CO2 (R13166, EC 1.2.4.-). Catalysed by 2-oxoadipate dehydrogenase E1 component: DHTKD1. Then: 4-Carboxy-1-hydroxybutyryl-ThPP + Enzyme N6-(lipoyl)lysine <=> [Dihydrolipoyllysine-residue succinyltransferase] S-glutaryldihydrolipoyllysine + Thiamin diphosphate (R13167, EC 1.2.4.-). Catalysed by 2-oxoadipate dehydrogenase E1 component: DHTKD1.
Step 6: [Dihydrolipoyllysine-residue succinyltransferase] S-glutaryldihydrolipoyllysine => Glutaryl-CoA. Glutaryl-CoA + Enzyme N6-(dihydrolipoyl)lysine <=> CoA + [Dihydrolipoyllysine-residue succinyltransferase] S-glutaryldihydrolipoyllysine (R02571, EC 2.3.1.61). Catalysed by 2-oxoglutarate dehydrogenase E2 component (dihydrolipoamide succinyltransferase): DLST (118715278).
- Alternative to steps 5-6: 2-Oxoadipate => Glutaryl-CoA. 2-Oxoadipate + CoA + NAD+ <=> Glutaryl-CoA + CO2 + NADH + H+ (R01933, EC 1.2.1.-). Catalysed by dihydrolipoyl dehydrogenase: DLD (118714433); 2-oxoglutarate dehydrogenase E2 component (dihydrolipoamide succinyltransferase): DLST; 2-oxoadipate dehydrogenase E1 component: DHTKD1.
Step 7: New starting compound: Enzyme N6-(dihydrolipoyl)lysine => Enzyme N6-(lipoyl)lysine. Enzyme N6-(dihydrolipoyl)lysine + NAD+ <=> Enzyme N6-(lipoyl)lysine + NADH + H+ (R07618, EC 1.8.1.4). Catalysed by dihydrolipoyl dehydrogenase: DLD.
Step 8: From the product of step 6: Glutaryl-CoA => Crotonoyl-CoA. Glutaryl-CoA + Electron-transferring flavoprotein <=> Crotonoyl-CoA + Reduced electron-transferring flavoprotein + CO2 (R02488, EC 1.3.8.6). Catalysed by glutaryl-CoA dehydrogenase: GCDH (118710373).
Step 9: Crotonoyl-CoA => (S)-3-Hydroxybutanoyl-CoA. (S)-3-Hydroxybutanoyl-CoA <=> Crotonoyl-CoA + H2O (R03026, EC 4.2.1.17). Catalysed by enoyl-CoA hydratase: ECHS1 (118719554); enoyl-CoA hydratase / 3-hydroxyacyl-CoA dehydrogenase / 3,2-trans-enoyl-CoA isomerase: EHHADH (118723609); enoyl-CoA hydratase / long-chain 3-hydroxyacyl-CoA dehydrogenase: HADHA (118717224).
Step 10: (S)-3-Hydroxybutanoyl-CoA <=> Acetoacetyl-CoA. (S)-3-Hydroxybutanoyl-CoA + NAD+ <=> Acetoacetyl-CoA + NADH + H+ (R01975, EC 1.1.1.35). Catalysed by 3-hydroxyacyl-CoA dehydrogenase: HADH (118702928); enoyl-CoA hydratase / 3-hydroxyacyl-CoA dehydrogenase / 3,2-trans-enoyl-CoA isomerase: EHHADH.

Further reactions:
- Acetoacetyl-CoA => Acetyl-CoA. 2 Acetyl-CoA <=> CoA + Acetoacetyl-CoA (R00238, EC 2.3.1.9). Catalysed by acetyl-CoA C-acetyltransferase: ACAT1 (118712933), ACAT2 (118705890).
- L-Pipecolate => (S)-2,3,4,5-Tetrahydropyridine-2-carboxylate. L-Pipecolate + Oxygen <=> (S)-2,3,4,5-Tetrahydropyridine-2-carboxylate + Hydrogen peroxide (R02204, EC 1.5.3.7). Catalysed by sarcosine oxidase / L-pipecolate oxidase: PIPOX (118702596).
- Protein lysine => Procollagen 5-hydroxy-L-lysine. Protein lysine + 2-Oxoglutarate + Oxygen <=> Procollagen 5-hydroxy-L-lysine + Succinate + CO2 (R03376, EC 1.14.11.4). Catalysed by procollagen-lysine,2-oxoglutarate 5-dioxygenase 1: PLOD1 (118732047); procollagen-lysine,2-oxoglutarate 5-dioxygenase 2: PLOD2 (118722361); lysyl hydroxylase/galactosyltransferase/glucosyltransferase: PLOD3 (118703384).
- Procollagen 5-hydroxy-L-lysine => 5-(D-Galactosyloxy)-L-lysine-procollagen. UDP-alpha-D-galactose + Procollagen 5-hydroxy-L-lysine <=> UDP + 5-(D-Galactosyloxy)-L-lysine-procollagen (R03380, EC 2.4.1.50). Catalysed by collagen beta-1,O-galactosyltransferase: COLGALT2 (118721480), COLGALT1 (118725917); lysyl hydroxylase/galactosyltransferase/glucosyltransferase: PLOD3.
- L-Hydroxylysine => 5-Phosphooxy-L-lysine. GTP + L-Hydroxylysine <=> GDP + 5-Phosphooxy-L-lysine (R03378, EC 2.7.1.81). Catalysed by hydroxylysine kinase: HYKK (118706351).
- 5-Phosphooxy-L-lysine => L-2-Aminoadipate 6-semialdehyde. 5-Phosphooxy-L-lysine + H2O <=> L-2-Aminoadipate 6-semialdehyde + Ammonia + Orthophosphate (R10270, EC 4.2.3.134). Catalysed by 5-phosphonooxy-L-lysine phospho-lyase: PHYKPL (118711425).
- Protein lysine => Protein N6-methyl-L-lysine. Protein lysine + S-Adenosyl-L-methionine <=> Protein N6-methyl-L-lysine + S-Adenosyl-L-homocysteine (R03875, EC 2.1.1.354, 2.1.1.355, 2.1.1.356, 2.1.1.357, 2.1.1.359, 2.1.1.360, 2.1.1.361, 2.1.1.364, 2.1.1.367, 2.1.1.370, 2.1.1.371, 2.1.1.60). Catalysed by [histone H3]-lysine9 N-methyltransferase (ecotropic virus integration site 1 protein): MECOM (118723215); [histone H3]-lysine4 N-trimethyltransferase ASH1L: ASH1L (118721618); [histone H3]-lysine4 N-trimethyltransferase MLL1: KMT2A (118710551); [histone H3]-lysine4 N-trimethyltransferase MLL2: KMT2D (118730318); [histone H3]-lysine4 N-trimethyltransferase MLL3: KMT2C (118704757); [histone H3]-lysine4 N-trimethyltransferase MLL5: KMT2E (118714393); [histone H3]-lysine9 N-trimethyltransferase SUV39H: SUV39H2 (118731722), SUV39H1 (118731771); [histone H3]-lysine9 N-trimethyltransferase EHMT: EHMT2 (118705352), EHMT1 (118707004); [histone H3]-lysine4 N-trimethyltransferase SETD1: SETD1A (118704848), SETD1B (118725309); [histone H3]-lysine36 N-trimethyltransferase: SETD2 (118714790); [histone H3]-lysine36 N-dimethyltransferase NSD2: NSD2 (118707171), 118716594; [histone H3]-lysine4 N-dimethyltransferase / [histone H3]-lysine27 N-dimethyltransferase: NSD3 (118728578); [histone H3]-lysine4/36 N-trimethyltransferase SMYD: SMYD3 (118727584), SMYD2 (118721469), SMYD1 (118717636); [histone H3]-lysine79 N-trimethyltransferase: DOT1L (118711157); [histone H4]-lysine20 N-methyltransferase SETD8: KMT5A (118725421); [histone H3]-lysine27 N-trimethyltransferase EZH2: EZH2 (118714189); [histone H3]-lysine4 N-methyltransferase: SETD7 (118711609); [histone H3]-lysine9 N-trimethyltransferase PRDM2: PRDM2 (118724641); [histone H3]-lysine36 N-dimethyltransferase SETMAR: 118715600; [histone H3]-lysine4 N-trimethyltransferase MLL4: KMT2B (118720655); [histone H3]-lysine36 N-dimethyltransferase NSD1: NSD1 (118711073); [histone H3]-lysine27 N-trimethyltransferase EZH1: EZH1 (118726309); [histone H3]-lysine9 N-trimethyltransferase SETDB2: SETDB2 (118730016); calmodulin-lysine N-methyltransferase: CAMKMT (118717306); [histone H4]-lysine20 N-methyltransferase PRDM6: PRDM6 (118703399); [histone H3]-lysine4 N-trimethyltransferase PRDM7/9: PRDM9 (118712379); [histone H3]-lysine9 N-methyltransferase: PRDM16 (118731969).
- Protein N6-methyl-L-lysine => Protein N6,N6-dimethyl-L-lysine. S-Adenosyl-L-methionine + Protein N6-methyl-L-lysine <=> S-Adenosyl-L-homocysteine + Protein N6,N6-dimethyl-L-lysine (R04866, EC 2.1.1.354, 2.1.1.355, 2.1.1.356, 2.1.1.357, 2.1.1.359, 2.1.1.360, 2.1.1.362, 2.1.1.370, 2.1.1.371, 2.1.1.60). Catalysed by [histone H3]-lysine4 N-trimethyltransferase ASH1L: ASH1L; [histone H3]-lysine4 N-trimethyltransferase MLL1: KMT2A; [histone H3]-lysine4 N-trimethyltransferase MLL2: KMT2D; [histone H3]-lysine4 N-trimethyltransferase MLL3: KMT2C; [histone H3]-lysine4 N-trimethyltransferase MLL5: KMT2E; [histone H3]-lysine9 N-trimethyltransferase SUV39H: SUV39H2, SUV39H1; [histone H3]-lysine9 N-trimethyltransferase EHMT: EHMT2, EHMT1; [histone H3]-lysine4 N-trimethyltransferase SETD1: SETD1A, SETD1B; [histone H3]-lysine36 N-trimethyltransferase: SETD2; [histone H3]-lysine36 N-dimethyltransferase NSD2: NSD2, 118716594; [histone H3]-lysine4 N-dimethyltransferase / [histone H3]-lysine27 N-dimethyltransferase: NSD3; [histone H3]-lysine4/36 N-trimethyltransferase SMYD: SMYD3, SMYD2, SMYD1; [histone H3]-lysine79 N-trimethyltransferase: DOT1L; [histone H4]-N-methyl-L-lysine20 N-methyltransferase: KMT5B (118706936), KMT5C (118718049); [histone H3]-lysine27 N-trimethyltransferase EZH2: EZH2; [histone H3]-lysine9 N-trimethyltransferase PRDM2: PRDM2; [histone H3]-lysine36 N-dimethyltransferase SETMAR: 118715600; [histone H3]-lysine4 N-trimethyltransferase MLL4: KMT2B; [histone H3]-lysine36 N-dimethyltransferase NSD1: NSD1; [histone H3]-lysine27 N-trimethyltransferase EZH1: EZH1; [histone H3]-lysine9 N-trimethyltransferase SETDB2: SETDB2; calmodulin-lysine N-methyltransferase: CAMKMT; [histone H3]-lysine4 N-trimethyltransferase PRDM7/9: PRDM9.
- Protein N6,N6-dimethyl-L-lysine => Protein N6,N6,N6-trimethyl-L-lysine. S-Adenosyl-L-methionine + Protein N6,N6-dimethyl-L-lysine <=> S-Adenosyl-L-homocysteine + Protein N6,N6,N6-trimethyl-L-lysine (R04867, EC 2.1.1.354, 2.1.1.355, 2.1.1.356, 2.1.1.359, 2.1.1.360, 2.1.1.366, 2.1.1.60). Catalysed by [histone H3]-lysine4 N-trimethyltransferase ASH1L: ASH1L; [histone H3]-lysine4 N-trimethyltransferase MLL1: KMT2A; [histone H3]-lysine4 N-trimethyltransferase MLL2: KMT2D; [histone H3]-lysine4 N-trimethyltransferase MLL3: KMT2C; [histone H3]-lysine4 N-trimethyltransferase MLL5: KMT2E; [histone H3]-lysine9 N-trimethyltransferase SUV39H: SUV39H2, SUV39H1; [histone H3]-lysine9 N-trimethyltransferase EHMT: EHMT2, EHMT1; [histone H3]-N6,N6-dimethyl-lysine9 N-methyltransferase: SETDB1 (118727467); [histone H3]-lysine4 N-trimethyltransferase SETD1: SETD1A, SETD1B; [histone H3]-lysine36 N-trimethyltransferase: SETD2; [histone H3]-lysine36 N-dimethyltransferase NSD2: NSD2, 118716594; [histone H3]-lysine4 N-dimethyltransferase / [histone H3]-lysine27 N-dimethyltransferase: NSD3; [histone H3]-lysine4/36 N-trimethyltransferase SMYD: SMYD3, SMYD2, SMYD1; [histone H3]-lysine79 N-trimethyltransferase: DOT1L; [histone H3]-lysine27 N-trimethyltransferase EZH2: EZH2; [histone H3]-lysine9 N-trimethyltransferase PRDM2: PRDM2; [histone H3]-lysine4 N-trimethyltransferase MLL4: KMT2B; [histone H3]-lysine36 N-dimethyltransferase NSD1: NSD1; [histone H3]-lysine27 N-trimethyltransferase EZH1: EZH1; [histone H3]-lysine9 N-trimethyltransferase SETDB2: SETDB2; calmodulin-lysine N-methyltransferase: CAMKMT; [histone H3]-lysine4 N-trimethyltransferase PRDM7/9: PRDM9.
- 4-Trimethylammoniobutanal => 4-Trimethylammoniobutanoate. 4-Trimethylammoniobutanal + NAD+ + H2O <=> 4-Trimethylammoniobutanoate + NADH + H+ (R03283, EC 1.2.1.3, 1.2.1.47). Catalysed by aldehyde dehydrogenase (NAD+): 118715078, ALDH1B1 (118716297), ALDH2 (118725462), ALDH3A2 (118726827), ALDH16A1 (118712187); aldehyde dehydrogenase family 9 member A1: ALDH9A1 (118721740); aldehyde dehydrogenase family 7 member A1: ALDH7A1.
- 4-Trimethylammoniobutanoate => Carnitine. 4-Trimethylammoniobutanoate + 2-Oxoglutarate + Oxygen <=> Carnitine + Succinate + CO2 (R02397, EC 1.14.11.1). Catalysed by gamma-butyrobetaine dioxygenase: BBOX1 (118713224).

Compounds on the reference map, across all species:
Acetyl-CoA; 2-Oxoglutarate; Glycine; Succinate; L-Lysine; Thiamin diphosphate; Butanoyl-CoA; Acetoacetate; 2-Oxoadipate; Acetoacetyl-CoA; L-Pipecolate; 5-Aminopentanoate; N6-(L-1,3-Dicarboxypropyl)-L-lysine; (S)-2,3,4,5-Tetrahydropyridine-2-carboxylate; Carnitine; Glutarate; Glutaryl-CoA; D-Lysine; Crotonoyl-CoA; L-2-Aminoadipate; 5-Aminopentanamide; (R)-2-Hydroxyglutarate; (3S)-3,6-Diaminohexanoate; (S)-3-Hydroxybutanoyl-CoA; 4-Trimethylammoniobutanal; 4-Trimethylammoniobutanoate; (3S,5S)-3,5-Diaminohexanoate; Procollagen 5-hydroxy-L-lysine; (3S)-3-Hydroxy-N6,N6,N6-trimethyl-L-lysine; Cadaverine; Protein lysine; N6-Acetyl-L-lysine; 5-Acetamidopentanoate; (S)-2-Hydroxyglutarate; 6-Amino-2-oxohexanoate; 5-Oxopentanoate; 5-Phosphooxy-L-lysine; (S)-5-Amino-3-oxohexanoic acid; N6,N6,N6-Trimethyl-L-lysine; D-Lysopine; L-2-Aminoadipate 6-semialdehyde; Delta1-Piperideine-2-carboxylate; 5-(D-Galactosyloxy)-L-lysine-procollagen; (2R,5S)-2,5-Diaminohexanoate; L-3-Aminobutyryl-CoA; Protein N6-methyl-L-lysine; Protein N6,N6-dimethyl-L-lysine; Protein N6,N6,N6-trimethyl-L-lysine; 6-Acetamido-2-oxohexanoate; 2-Amino-5-oxohexanoate; [Dihydrolipoyllysine-residue succinyltransferase] S-glutaryldihydrolipoyllysine; 5-Aminopentanal; Enzyme N6-(lipoyl)lysine; Enzyme N6-(dihydrolipoyl)lysine; L-Hydroxylysine; 4-Carboxy-1-hydroxybutyryl-ThPP

Modules complete in this genome:
- Lysine degradation, lysine => saccharopine => acetoacetyl-CoA (M00032)

Related pathways:
- Citrate cycle (TCA cycle); Biotin metabolism
